NAD(+) biosynthesis in Bergeriella denitrificans

Class: Cofactor biosynthesis. Proteins placed by automatic annotation (unreviewed entries).

Sub-pathway: nicotinate D-ribonucleotide from nicotinate
Step 1 of 1: nicotinate phosphoribosyltransferase (EC 6.3.4.21). Genes: pncB2 (NCTC10295_00758, A0A378UF38)
  5-phospho-alpha-D-ribose 1-diphosphate + nicotinate + ATP + H2O = nicotinate beta-D-ribonucleotide + ADP + phosphate + diphosphate [RHEA:36163]

Sub-pathway: deamido-NAD(+) from nicotinate D-ribonucleotide
Step 1 of 1: nicotinate-nucleotide adenylyltransferase (EC 2.7.7.18). Genes: nadD (NCTC10295_02117, A0A378UJK4)
  nicotinate beta-D-ribonucleotide + ATP + H(+) = deamido-NAD(+) + diphosphate [RHEA:22860]

Sub-pathway: NAD(+) from deamido-NAD(+) (ammonia route)
Step 1 of 1: NAD(+) synthase (EC 6.3.1.5). Genes: nadE (NCTC10295_00894, A0A378UFF1)
  deamido-NAD(+) + NH4(+) + ATP = AMP + diphosphate + NAD(+) + H(+) [RHEA:21188]
